Adenosylcobalamin biosynthesis in Ruminiclostridium cellulolyticum H10

Class: Cofactor biosynthesis. Proteins placed by automatic annotation (unreviewed entries).

Sub-pathway: sirohydrochlorin from precorrin-2
Step 1 of 1: precorrin-2 dehydrogenase (EC 1.3.1.76). Genes: Ccel_1276 (B8I0Q7)
  precorrin-2 + NAD(+) = sirohydrochlorin + NADH + 2 H(+) [RHEA:15613]

Sub-pathway: cob(II)yrinate a,c-diamide from sirohydrochlorin (anaerobic route)
Step 10 of 10: cobyrinate a,c-diamide synthase (glutamine-hydrolyzing) (EC 6.3.5.11). Genes: cbiA (Ccel_1283, B8I0R4)
  cob(II)yrinate + 2 L-glutamine + 2 ATP + 2 H2O = cob(II)yrinate a,c diamide + 2 L-glutamate + 2 ADP + 2 phosphate + 2 H(+) [RHEA:26289]

Sub-pathway: adenosylcobalamin from cob(II)yrinate a,c-diamide
Step 5 of 7: adenosylcobinamide-phosphate guanylyltransferase (EC 2.7.7.62); adenosylcobinamide kinase (EC 2.7.1.156). Genes: Ccel_0644 (B8I7A1)
  adenosylcob(III)inamide phosphate + GTP + H(+) = adenosylcob(III)inamide-GDP + diphosphate [RHEA:22712]
  adenosylcob(III)inamide + ATP = adenosylcob(III)inamide phosphate + ADP + H(+) [RHEA:15769]
  adenosylcob(III)inamide + GTP = adenosylcob(III)inamide phosphate + GDP + H(+) [RHEA:15765]
Step 7 of 7: adenosylcobinamide-GDP ribazoletransferase (EC 2.7.8.26). Genes: cobS (Ccel_0645, B8I7A2)
  alpha-ribazole + adenosylcob(III)inamide-GDP = adenosylcob(III)alamin + GMP + H(+) [RHEA:16049]
  alpha-ribazole 5'-phosphate + adenosylcob(III)inamide-GDP = adenosylcob(III)alamin 5'-phosphate + GMP + H(+) [RHEA:23560]

Not placed at a step:
Other members. Genes: cbiN (Ccel_1267, B8I0P8), Ccel_1271 (B8I0Q2), Ccel_1272 (B8I0Q3), Ccel_1275 (B8I0Q6), Ccel_1282 (B8I0R3), Ccel_1285 (B8I0R6), cobD (Ccel_1286, B8I0R7)
